One subsystem of Path2Models BMID000000142644, a genome-scale metabolic model of Cycloclasticus sp. (strain P1): 7 reactions and 7 genes.
The model assigns no subsystems; reactions are grouped by the KEGG pathway of their KEGG reaction, so a group may be only a fragment of its pathway. Arrows are two-way because the pipeline did not curate directions.

1. Hydrogen selenide:NADP+ oxidoreductase, EC 1.8.1.2, 1.8.1.9
   2 H(+) + 3 H2O + 3 NADP(+) + hydrogen selenide <=> 5 H(+) + selenous acid + 3 NADPH  (intracellular)
   Genes: Q91_1159
   KEGG R03596

2. L-selenocysteine selenide-lyase (L-alanine-forming), EC 4.4.1.16
   H(+) + L-alanine zwitterion + an oxidized electron acceptor + hydrogen selenide <=> AH2 + L-selenocysteine zwitterion  (intracellular)
   Genes: Q91_1053
   KEGG R03599

3. ATP:selenate adenylyltransferase, EC 2.7.7.4
   2 H(+) + selenic acid + ATP <=> 2 H(+) + diphosphate(3-) + adenosine 5'-phosphoselenate  (intracellular)
   Genes: Q91_1990 or Q91_1991
   KEGG R04929

4. Selenomethionine:tRNAMet ligase (AMP-forming), EC 6.1.1.10
   diphosphate(3-) + AMP + Sem-tRNA(Met) <=> L-selenomethionine + ATP + tRNA(Met)  (intracellular)
   Genes: Q91_0157
   KEGG R04773

5. 5-methyltetrahydropteroyltri-L-glutamate:L-selenohomocysteine Se-methyltransferase, EC 2.1.1.13, 2.1.1.14
   5 H(+) + L-selenomethionine + tetrahydropteroyltri-L-glutamate(4-) <=> 5 H(+) + selenohomocysteine + 5-methyltetrahydropteroyltri-L-glutamate(4-)  (intracellular)
   Genes: Q91_0921 or Q91_1894
   KEGG R09365

6. Se-methyl-L-selenocysteine methaneselenol-lyase (deaminating; pyruvate-forming), EC 4.4.1.16
   H2O + Se-methyl-L-selenocysteine zwitterion <=> NH4(+) + pyruvate + methylselenol  (intracellular)
   Genes: Q91_1053
   KEGG R09366

7. methaneselenol:NADP+ oxidoreductase, EC 1.8.1.9
   2 H2O + 2 NADP(+) + methylselenol <=> 2 H(+) + Methylselenic acid + 2 NADPH  (intracellular)
   Genes: Q91_1159
   KEGG R09372

Subsystem: Selenocompound metabolism